One subsystem of Gut microbiome atlas model msp_0224, a genome-scale metabolic model of Prevotella copri 2 (metagenomic species pangenome msp_0224): 21 reactions.
The model file names no subsystems; reactions are grouped by the subsystem or pathway that their identifiers have in BiGG, VMH, KEGG or MetaCyc, so a group may be only a fragment of its pathway.

reaction | equation | compartment | EC | gene rule | PMID
ATP:D-ribose 5-phosphotransferase | ATP + D-Ribose → ADP + ribose-5-phosphate | cytosol | 2.7.1.15 | - | -
ATP:D-ribose-5-phosphate pyrophosphotransferase | ATP + ribose-5-phosphate → AMP + PRPP | cytosol | 2.7.6.1 | - | -
D-Ribose-5-phosphate ketol-isomerase | ribose-5-phosphate ⇌ D-Ribulose5-phosphate | cytosol | 5.3.1.6 | - | -
6-Phospho-D-gluconate:NADP+ 2-oxidoreductase (decarboxylating) | NADP + 6-Phospho-D-gluconate ⇌ NADPH + CO2 + D-Ribulose5-phosphate | cytosol | 1.1.1.44 | - | -
D-Ribulose-5-phosphate 3-epimerase | D-Ribulose5-phosphate ⇌ D-Xylulose5-phosphate | cytosol | 5.1.3.1 | - | -
D-arabino-3-Hexulose 6-phosphate formaldehyde-lyase | Formaldehyde + D-Ribulose5-phosphate → D-arabino-6-Phospho-hex-3-ulose | cytosol | 4.1.2.- | - | -
D-Ribose 1,5-phosphomutase | Ribose 1-phosphate ⇌ ribose-5-phosphate | cytosol | 5.4.2.2, 5.4.2.7 | - | -
beta-D-Glucose:NAD+ 1-oxoreductase | NAD + beta-D-Glucose ⇌ NADH + H+ + Gluconolactone | cytosol | 1.1.1.47 | - | -
D-Glucono-1,5-lactone lactonohydrolase | H2O + Gluconolactone → H+ + GLCN | cytosol | 3.1.1.17 | - | -
beta-D-Glucose:NADP+ 1-oxoreductase | NADP + beta-D-Glucose ⇌ NADPH + H+ + Gluconolactone | cytosol | 1.1.1.47 | - | -
ATP:2-dehydro-3-deoxy-D-gluconate 6-phosphotransferase | ATP + 2-keto-3-deoxygluconate → ADP + 2-Keto-3-deoxy-6-phosphogluconate | cytosol | 2.7.1.45 | - | -
2-dehydro-3-deoxy-D-gluconate-6-phosphate | 2-Keto-3-deoxy-6-phosphogluconate ⇌ Pyruvate + Glyceraldehyde3-phosphate | cytosol | 4.1.2.14 | - | -
2-Deoxy-D-ribose-5-phosphate acetaldehyde-lyase | deoxyribose-5-phosphate ⇌ Acetaldehyde + Glyceraldehyde3-phosphate | cytosol | 4.1.2.4 | - | -
Sedoheptulose-7-phosphate:D-glyceraldehyde-3-phosphate | Glyceraldehyde3-phosphate + Sedoheptulose7-phosphate → ribose-5-phosphate + D-Xylulose5-phosphate | cytosol | 2.2.1.1 | - | -
Sedoheptulose-7-phosphate:D-glyceraldehyde-3-phosphate | Glyceraldehyde3-phosphate + Sedoheptulose7-phosphate ⇌ D-fructose-6-phosphate + D-Erythrose4-phosphate | cytosol | 2.2.1.2 | - | -
beta-D-Glucose-6-phosphate:NADP+ 1-oxoreductase | NADP + beta-D-Glucose 6-phosphate ⇌ NADPH + H+ + 6-phospho-D-glucono-1-5-lactone | cytosol | 1.1.1.49 | - | -
6-Phospho-D-glucono-1,5-lactone lactonohydrolase | H2O + 6-phospho-D-glucono-1-5-lactone → H+ + 6-Phospho-D-gluconate | cytosol | 3.1.1.31 | - | -
2-Deoxy-D-ribose 1-phosphate 1,5-phosphomutase | deoxyribose-1-phosphate ⇌ deoxyribose-5-phosphate | cytosol | 5.4.2.7 | - | -
Deoxyribokinase | ADP + deoxyribose-5-phosphate ⇌ ATP + Thyminose | cytosol | 2.7.1.15 | - | -
D-glucose:ubiquinone oxidoreductase | D-Glucose + Q → Gluconolactone + QH2 | cytosol | 1.1.5.2 | - | -
glycerate kinase | ATP + Glycerate → ADP + 2-Phospho-D-glycerate | cytosol | 2.7.1.31 | - | -

Subsystem: Pentose phosphate pathway